Prephenate biosynthesis in Rubritalea squalenifaciens DSM 18772

Class: Metabolic intermediate biosynthesis. Proteins placed by automatic annotation (unreviewed entries).

Sub-pathway: prephenate from chorismate
Step 1 of 1: chorismate mutase (EC 5.4.99.5); prephenate dehydratase (EC 4.2.1.51). Genes: SAMN02745181_1793 (A0A1M6IFR2)
  chorismate = prephenate [RHEA:13897]
  prephenate + H(+) = 3-phenylpyruvate + CO2 + H2O [RHEA:21648]
